Pantothenate and CoA biosynthesis in Paraburkholderia fungorum
Subsystem of Paraburkholderia_fungorum_MAG_03_testmultiplegenomes (TheMEMOLab/SalmonMicrobialGenomeAtlas_SMGA), a genome-scale metabolic model of Paraburkholderia fungorum. It holds 13 reactions and 13 genes.
The model file names no subsystems; reactions are grouped by the subsystem or pathway that their identifiers have in BiGG, VMH, KEGG or MetaCyc, so a group may be only a fragment of its pathway.

1. Pantoate NADP plus 2 oxidoreductase (R_rxn01790), EC 1.1.1.169
   NADP+ + pant_R <=> H+ + NADPH + 2-Dehydropantoate  (cytosol)
   Genes: Paraburkholderia_fungorum_MAG_03__testmultiplegenomes.RAST.CDS.1119 or Paraburkholderia_fungorum_MAG_03__testmultiplegenomes.RAST.CDS.3502 or Paraburkholderia_fungorum_MAG_03__testmultiplegenomes.RAST.CDS.2270 or Paraburkholderia_fungorum_MAG_03__testmultiplegenomes.RAST.CDS.1486

2. 5 10 Methylenetetrahydrofolate 3 methyl 2 oxobutanoate hydroxymethyltransferase (R_rxn00912), EC 2.1.2.11
   H2O + 5,10-Methylenetetrahydrofolate + 3-Methyl-2-oxobutanoate <=> 5,6,7,8-Tetrahydrofolate + 2-Dehydropantoate  (cytosol)
   Genes: Paraburkholderia_fungorum_MAG_03__testmultiplegenomes.RAST.CDS.782

3. ATP pantothenate 4 phosphotransferase (R_rxn02128), EC 2.7.1.33, 2.7.1.34
   ATP + Pantetheine => H+ + ADP + Pantetheine 4'-phosphate  (cytosol)
   Genes: Paraburkholderia_fungorum_MAG_03__testmultiplegenomes.RAST.CDS.5020

4. ATP pantetheine 4 phosphate adenylyltransferase (R_rxn02175), EC 2.7.7.3
   ATP + Pantetheine 4'-phosphate => Diphosphate + Dephospho-CoA  (cytosol)
   Genes: Paraburkholderia_fungorum_MAG_03__testmultiplegenomes.RAST.CDS.4928

5. ATP dephospho CoA 3 phosphotransferase (R_rxn00100), EC 2.7.1.24
   ATP + Dephospho-CoA => H+ + ADP + CoA  (cytosol)
   Genes: Paraburkholderia_fungorum_MAG_03__testmultiplegenomes.RAST.CDS.317

6. 2 3 Dihydroxy 3 methylbutanoate NADP plus oxidoreductase isomerizing (R_rxn02186), EC 1.1.1.86
   H+ + NADPH + alac_S <=> NADP+ + (R)-2,3-Dihydroxy-3-methylbutanoate  (cytosol)
   Genes: Paraburkholderia_fungorum_MAG_03__testmultiplegenomes.RAST.CDS.2063

7. 2 3 Dihydroxy 3 methylbutanoate hydro lyase (R_rxn00898), EC 4.2.1.9
   (R)-2,3-Dihydroxy-3-methylbutanoate => H2O + 3-Methyl-2-oxobutanoate  (cytosol)
   Genes: Paraburkholderia_fungorum_MAG_03__testmultiplegenomes.RAST.CDS.2085 or Paraburkholderia_fungorum_MAG_03__testmultiplegenomes.RAST.CDS.6339

8. ATP pantothenate 4 phosphotransferase (R_rxn03047), EC 2.7.1.33
   ATP + N-[(R)-pantothenoyl]-L-cysteinate => H+ + ADP + N-((R)-4-Phosphopantothenoyl)-L-cysteine  (cytosol)
   Genes: Paraburkholderia_fungorum_MAG_03__testmultiplegenomes.RAST.CDS.5020

9. N R 4 Phosphopantothenoyl L cysteine carboxy lyase (R_rxn02341), EC 4.1.1.36
   H+ + N-((R)-4-Phosphopantothenoyl)-L-cysteine => CO2 + Pantetheine 4'-phosphate  (cytosol)
   Genes: Paraburkholderia_fungorum_MAG_03__testmultiplegenomes.RAST.CDS.6238

10. CoA apo acyl carrier protein pantetheinephosphotransferase (R_rxn06023), EC 2.7.8.-, 2.7.8.7
   CoA + Apoprotein <=> Adenosine 3',5'-bisphosphate + ACP  (cytosol)
   Genes: Paraburkholderia_fungorum_MAG_03__testmultiplegenomes.RAST.CDS.3152

11. ATP pantothenate 4 phosphotransferase (R_rxn12510), EC 2.7.1.33
   ATP + pnto_R => H+ + ADP + D-4'-Phosphopantothenate  (cytosol)
   Genes: Paraburkholderia_fungorum_MAG_03__testmultiplegenomes.RAST.CDS.5020

12. 4 Phosphopantothenate L cysteine ligase (R_rxn09177), EC 6.3.2.5
   CTP + L-Cysteine + D-4'-Phosphopantothenate => 2 H+ + Diphosphate + CMP + N-((R)-4-Phosphopantothenoyl)-L-cysteine  (cytosol)
   Genes: Paraburkholderia_fungorum_MAG_03__testmultiplegenomes.RAST.CDS.6238

13. 4 Phosphopantothenate L cysteine ligase (R_rxn12512), EC 6.3.2.5, 6.3.2.51
   ATP + L-Cysteine + D-4'-Phosphopantothenate => 2 H+ + Diphosphate + AMP + N-((R)-4-Phosphopantothenoyl)-L-cysteine  (cytosol)
   Genes: Paraburkholderia_fungorum_MAG_03__testmultiplegenomes.RAST.CDS.6238